FAD biosynthesis in Pauljensenia hongkongensis

Class: Cofactor biosynthesis. Proteins placed by automatic annotation (unreviewed entries).

Sub-pathway: FAD from FMN
Step 1 of 1: FAD synthase (EC 2.7.7.2); riboflavin kinase (EC 2.7.1.26). Genes: BH719_02215 (A0A1D8B119)
  FMN + ATP + H(+) = FAD + diphosphate [RHEA:17237]
  riboflavin + ATP = FMN + ADP + H(+) [RHEA:14357]
